Organism: Succiniclasticum ruminis DSM 9236. Proteins placed by automatic annotation (unreviewed entries).

Sub-pathway: ADP-L-glycero-beta-D-manno-heptose from D-glycero-beta-D-manno-heptose 7-phosphate
Step 1 of 4: D-glycero-beta-D-manno-heptose-7-phosphate kinase (EC 2.7.1.167); D-glycero-beta-D-manno-heptose 1-phosphate adenylyltransferase (EC 2.7.7.70). Genes: hldE (SAMN05216245_101194, A0A1I1XFV9)
  D-glycero-beta-D-manno-heptose 7-phosphate + ATP = D-glycero-beta-D-manno-heptose 1,7-bisphosphate + ADP + H(+) [RHEA:27473]
  D-glycero-beta-D-manno-heptose 1-phosphate + ATP + H(+) = ADP-D-glycero-beta-D-manno-heptose + diphosphate [RHEA:27465]
Step 4 of 4: ADP-glyceromanno-heptose 6-epimerase (EC 5.1.3.20). Genes: hldD (SAMN05216245_101193, A0A1I1XJF4)
  ADP-D-glycero-beta-D-manno-heptose = ADP-L-glycero-beta-D-manno-heptose [RHEA:17577]

Pathway: ADP-L-glycero-beta-D-manno-heptose biosynthesis (nucleotide-sugar biosynthesis) in Succiniclasticum ruminis DSM 9236.
